One subsystem of KBase model GCF_000020565.1, a genome-scale metabolic model of Candidatus Amoebophilus asiaticus 5a2: 3 reactions and 1 gene.
The model file names no subsystems; reactions are grouped by the subsystem or pathway that their identifiers have in BiGG, VMH, KEGG or MetaCyc, so a group may be only a fragment of its pathway.

1. alanine racemase, EC 5.1.1.1
   L-Alanine <=> D-Alanine  (cytosol)
   Genes: AASI_RS00720
   KEGG R00401

2. D-AlanineD-Alanine ligase (ADP-forming), EC 6.3.2.4
   ATP + 2 D-Alanine => ADP + Phosphate + H+ + Ala-Ala  (cytosol)
   KEGG R01150

3. D-Alanine:2-oxoglutarate aminotransferase, EC 2.6.1.21
   Pyruvate + D-Glutamate => 2-Oxoglutarate + D-Alanine  (cytosol)
   KEGG R01148

Subsystem: D-Alanine metabolism